phaeogem Chordaria linearis: ceramide and sphingolipid recycling and degradation (yeast)
Organism: Chordaria linearis
7 reactions and 13 genes.

- a very-long-chain (2'R)-2'-hydroxy-phytoceramide + H2O => a phytosphingosine + a very-long-chain (2R)-2-hydroxy fatty acid in the cytosol. Phytoceramidase, encoded by C_linearis_contig61_13420_1.
- a dihydroceramide + H2O <=> sphinganine + a carboxylate in the cytosol. RXN-13733, encoded by C_linearis_contig61_13420_1.
- sphinganine + ATP => H+ + sphinganine 1-phosphate + ADP in the cytosol. ATP:sphinganine 1-phosphotransferase, encoded by (C_linearis_contig79_15383_1) or (C_linearis_contig3_7965_1).
- sphinganine 1-phosphate => hexadecanal + O-phosphoethanolamine in the cytosol. Sphinganine-1-phosphate pamlmitaldehyde-lyase, encoded by C_linearis_contig106_994_1.
- palmitate + coenzyme A + ATP => palmitoyl-CoA + diphosphate + AMP in the cytosol. Palmitate:CoA ligase (AMP-forming), encoded by (C_linearis_contig7_14428_1) or (C_linearis_contig23_5874_1) or (C_linearis_contig5_11584_1) or (C_linearis_contig29_7485_1) or (C_linearis_contig76_15221_1) or (C_linearis_contig57_12652_1) or (C_linearis_contig38_9552_1) or (C_linearis_contig44_10836_1) or (C_linearis_contig31_8327_1).
- ATP + phytosphingosine => H+ + phytosphingosine (C18) 1-phosphate + ADP in the cytosol. PHS kinase, encoded by (C_linearis_contig79_15383_1) or (C_linearis_contig3_7965_1).
- phytosphingosine (C18) 1-phosphate => (R)-2-hydroxyhexadecanal + O-phosphoethanolamine in the cytosol. RXN-13729, encoded by C_linearis_contig106_994_1.

Genes: C_linearis_contig61_13420_1, C_linearis_contig106_994_1, C_linearis_contig7_14428_1, C_linearis_contig23_5874_1, C_linearis_contig5_11584_1, C_linearis_contig29_7485_1, C_linearis_contig76_15221_1, C_linearis_contig57_12652_1, C_linearis_contig38_9552_1, C_linearis_contig44_10836_1, C_linearis_contig31_8327_1, C_linearis_contig79_15383_1, C_linearis_contig3_7965_1